Organism: Puccinia striiformis. Proteins placed by automatic annotation (unreviewed entries).

Other members. Genes: PSTT_17114 (A0A2S4U9K3), PSTT_16306 (A0A2S4UE05), PSTT_15307 (A0A2S4UI89), PSTT_15240 (A0A2S4UJ34), PSHT_13153 (A0A2S4USJ8), PSTT_11479 (A0A2S4V026), PSHT_08349 (A0A2S4VQ65), PSTT_04676 (A0A2S4VRG4), PSHT_04107 (A0A2S4WDU0)

Pathway: protein neddylation (protein modification) in Puccinia striiformis.
